# Cobalamin transport and metabolism - Acidipropionibacterium jensenii
KEGG pathway aji04980
Organism: Acidipropionibacterium jensenii (Prokaryotes > Bacteria > Actinomycetota > Acidipropionibacterium)
Derived from the reference map by orthology, which does not show that the pathway is active here.
Only part of this genome's gene assignments is listed here.
Class: Organismal Systems > Digestive system

[Interactions and regulation (reference wiring, genes placed by orthology)]
C0Z10_01400 [MMAB]/C0Z10_05865 [MMAB] activates Cob(II)alamin by binding.
Cobamide coenzyme activates mutA/C0Z10_09275 [MUT].

[Genes]
metH (C0Z10_06485): methionine synthase [K00548; EC 2.1.1.13]
C0Z10_01400: ATP:cob(I)alamin adenosyltransferase [K00798; EC 2.5.1.17]
C0Z10_05865: ATP:cob(I)alamin adenosyltransferase [K00798; EC 2.5.1.17]
C0Z10_09275: methylmalonyl-CoA mutase [K01847; EC 5.4.99.2]
mutA (C0Z10_09280): methylmalonyl-CoA mutase small subunit [K01847; EC 5.4.99.2]
